Glutathione metabolism - Dyella terrae
KEGG pathway dta00480
Organism: Dyella terrae (Prokaryotes > Bacteria > other Gammaproteobacteria > Dyella)
Projected from a reference pathway through KEGG orthologs, so not all of it need apply to this organism.
Class: Metabolism > Metabolism of other amino acids

Glutathione biosynthesis, glutamate => glutathione (module M00118, complete in this genome):
Step 1: L-Glutamate => gamma-L-Glutamyl-L-cysteine. ATP + L-Glutamate + L-Cysteine <=> ADP + Orthophosphate + gamma-L-Glutamyl-L-cysteine (R00894, EC 6.3.2.2). Catalysed by glutamate---cysteine ligase: DYST_03522.
Step 2: gamma-L-Glutamyl-L-cysteine => Glutathione. ATP + gamma-L-Glutamyl-L-cysteine + Glycine <=> ADP + Orthophosphate + Glutathione (R00497, EC 6.3.2.3). Catalysed by glutathione synthase: DYST_02038.

Further reactions:
5-Oxoproline => L-Glutamate. ATP + 5-Oxoproline + 2 H2O <=> ADP + Orthophosphate + L-Glutamate (R00251, EC 3.5.2.9). Catalysed by 5-oxoprolinase (ATP-hydrolysing) subunit A: DYST_02846; 5-oxoprolinase (ATP-hydrolysing) subunit B: DYST_02844; 5-oxoprolinase (ATP-hydrolysing) subunit C: DYST_02845.
NADPH + Glutathione disulfide => NADP+ + Glutathione. 2 Glutathione + NADP+ <=> Glutathione disulfide + NADPH + H+ (R00115, EC 1.8.1.7). Catalysed by glutathione reductase (NADPH): DYST_01725.
Glutathione => Glutathione disulfide. Hydrogen peroxide + 2 Glutathione <=> Glutathione disulfide + 2 H2O (R00274, EC 1.11.1.9). Catalysed by glutathione peroxidase: DYST_04555.
Glutathione => Cys-Gly + L-Glutamate. Glutathione + H2O <=> Cys-Gly + L-Glutamate (R00494, EC 3.4.19.13). Catalysed by gamma-glutamyltranspeptidase / glutathione hydrolase: DYST_04173.
Cys-Gly => Glycine + L-Cysteine. Cys-Gly + H2O <=> L-Cysteine + Glycine (R00899, EC 3.4.11.1, 3.4.11.2). Catalysed by leucyl aminopeptidase: DYST_02060, DYST_02375; aminopeptidase N: DYST_02942.
Glutathione + L-Amino acid => (5-L-Glutamyl)-L-amino acid + Cys-Gly. Glutathione + L-Amino acid <=> Cys-Gly + (5-L-Glutamyl)-L-amino acid (R01262, EC 2.3.2.2). Catalysed by gamma-glutamyltranspeptidase / glutathione hydrolase: DYST_04173.
RX + Glutathione => R-S-Glutathione. RX + Glutathione <=> Halide + R-S-Glutathione (R03522, EC 2.5.1.18). Catalysed by glutathione S-transferase: DYST_01328, DYST_01586, DYST_01590, DYST_02487, DYST_02588, DYST_02610, DYST_02826, DYST_03063, DYST_00036, DYST_01750.
R-S-Glutathione => R-S-Cysteinylglycine + L-Glutamate. R-S-Glutathione + H2O <=> R-S-Cysteinylglycine + L-Glutamate (R03916, EC 2.3.2.2). Catalysed by gamma-glutamyltranspeptidase / glutathione hydrolase: DYST_04173.
R-S-Cysteinylglycine => S-Substituted L-cysteine + Glycine. R-S-Cysteinylglycine + H2O <=> S-Substituted L-cysteine + Glycine (R04951, EC 3.4.11.1, 3.4.11.2). Catalysed by leucyl aminopeptidase: DYST_02060, DYST_02375; aminopeptidase N: DYST_02942.
Glutathione => Glutathione disulfide. 2 Glutathione + ROOH <=> Glutathione disulfide + H2O + ROH (R12578, EC 1.11.1.27). Catalysed by glutaredoxin/glutathione-dependent peroxiredoxin: DYST_00017.
NADP+ => NADPH. Isocitrate + NADP+ <=> 2-Oxoglutarate + CO2 + NADPH + H+ (R00267, EC 1.1.1.42). Catalysed by isocitrate dehydrogenase: DYST_03364.
NADP+ => NADPH. 6-Phospho-D-gluconate + NADP+ <=> D-Ribulose 5-phosphate + CO2 + NADPH + H+ (R01528, EC 1.1.1.44). Catalysed by 6-phosphogluconate dehydrogenase: DYST_02809, DYST_00304.
NADP+ => NADPH. beta-D-Glucose 6-phosphate + NADP+ <=> D-Glucono-1,5-lactone 6-phosphate + NADPH + H+ (R02736, EC 1.1.1.363, 1.1.1.49). Catalysed by glucose-6-phosphate 1-dehydrogenase: DYST_03176, DYST_00298.
Putrescine => Spermidine. S-Adenosylmethioninamine + Putrescine <=> 5'-Methylthioadenosine + Spermidine (R01920, EC 2.5.1.16). Catalysed by spermidine synthase: DYST_02991, DYST_03957.
Cadaverine => Aminopropylcadaverine. S-Adenosylmethioninamine + Cadaverine <=> 5'-Methylthioadenosine + Aminopropylcadaverine (R08359, EC 2.5.1.16). Catalysed by spermidine synthase: DYST_02991, DYST_03957.

Modules complete in this genome:
Glutathione biosynthesis, glutamate => glutathione (M00118)
